Target: Col9a3
Organism: Mus musculus (translated from human by orthology)
Identifier: A2ACT7

Regulation collected from pathway and interaction resources:
Creb1 (Cyclic AMP-responsive element-binding protein 1) activates Col9a3 [SPIKE; PMID 20864035]
Irx1 (Iroquois-class homeodomain protein IRX-1) represses transcription of Col9a3 [GOA, SIGNOR; PMID 20440264]
Binding partners, no direction known: Col2a1 [HPRD, SPIKE; PMID 11724554, 16189514]